L-isoleucine biosynthesis in Flavobacterium rakeshii

Class: Amino-acid biosynthesis. Proteins placed by automatic annotation (unreviewed entries).

Sub-pathway: L-isoleucine from 2-oxobutanoate
Step 4 of 4: branched-chain-amino-acid transaminase (EC 2.6.1.42). Genes: GN157_04840 (A0A6N8H8V1)
  L-valine + 2-oxoglutarate = 3-methyl-2-oxobutanoate + L-glutamate [RHEA:24813]
  L-isoleucine + 2-oxoglutarate = (S)-3-methyl-2-oxopentanoate + L-glutamate [RHEA:24801]
  L-leucine + 2-oxoglutarate = 4-methyl-2-oxopentanoate + L-glutamate [RHEA:18321]
